Organism: Capsicum annuum
Source: MapMan bin assignment (PLAZA 5.0)

Genes assigned to this bin (1):
- CAN.G899.15

MapMan bin: Cytoskeleton organisation > actin and tubulin folding > CCT chaperonin folding complex > subunit alpha (CCT1)
Identifier: 20.3.1.1
Parent bin: Cytoskeleton organisation > actin and tubulin folding > CCT chaperonin folding complex
